Organism: Sphingobium cloacae. Proteins placed by automatic annotation (unreviewed entries).

Sub-pathway: GMP from XMP (L-Gln route)
Step 1 of 1: GMP synthase (glutamine-hydrolyzing) (EC 6.3.5.2). Genes: guaA (SCLO_1015290, A0A1E1F215)
  XMP + L-glutamine + ATP + H2O = GMP + L-glutamate + AMP + diphosphate + 2 H(+) [RHEA:11680]

Pathway: GMP biosynthesis (purine metabolism) in Sphingobium cloacae.
